Organism: Photobacterium gaetbulicola Gung47. Proteins placed by automatic annotation (unreviewed entries).

Sub-pathway: menaquinol from 1,4-dihydroxy-2-naphthoate
Step 1 of 2: 1,4-dihydroxy-2-naphthoate polyprenyltransferase (EC 2.5.1.74). Genes: menA (H744_2c0511, A0A0C5WLW0)
  an all-trans-polyprenyl diphosphate + 1,4-dihydroxy-2-naphthoate + H(+) = a 2-demethylmenaquinol + CO2 + diphosphate [RHEA:26478]
Step 2 of 2: demethylmenaquinone methyltransferase (EC 2.1.1.163); 2-methoxy-6-polyprenyl-1,4-benzoquinol methylase (EC 2.1.1.201). Genes: ubiE (H744_2c0361, A0A0C5WLD0)
  a 2-demethylmenaquinol + S-adenosyl-L-methionine = a menaquinol + S-adenosyl-L-homocysteine + H(+) [RHEA:42640]
  a 2-methoxy-6-(all-trans-polyprenyl)benzene-1,4-diol + S-adenosyl-L-methionine = a 5-methoxy-2-methyl-3-(all-trans-polyprenyl)benzene-1,4-diol + S-adenosyl-L-homocysteine + H(+) [RHEA:28286]

Not placed at a step:
Member: o-succinylbenzoate synthase (EC 4.2.1.113). Genes: menC (H744_2c2763, A0A0C5WSP3)
  (1R,6R)-6-hydroxy-2-succinyl-cyclohexa-2,4-diene-1-carboxylate = 2-succinylbenzoate + H2O [RHEA:10196]
Member: isochorismate synthase (EC 5.4.4.2). Genes: menF (H744_2c2766, A0A0C5X253)
  chorismate = isochorismate [RHEA:18985]
Member: 2-succinyl-5-enolpyruvyl-6-hydroxy-3-cyclohexene-1-carboxylic-acid synthase (EC 2.2.1.9). Genes: menD (H744_2c2765, A0A0C5WWL7)
  isochorismate + 2-oxoglutarate + H(+) = 5-enolpyruvoyl-6-hydroxy-2-succinyl-cyclohex-3-ene-1-carboxylate + CO2 [RHEA:25593]
Member: 2-succinyl-6-hydroxy-2,4-cyclohexadiene-1-carboxylate synthase (EC 4.2.99.20). Genes: menH (H744_2c2764, A0A0C5WQI6)
  5-enolpyruvoyl-6-hydroxy-2-succinyl-cyclohex-3-ene-1-carboxylate = (1R,6R)-6-hydroxy-2-succinyl-cyclohexa-2,4-diene-1-carboxylate + pyruvate [RHEA:25597]
Member: 1,4-dihydroxy-2-naphthoyl-CoA synthase (EC 4.1.3.36). Genes: menB (H744_2c2115, A0A0C5WUQ7)
  2-succinylbenzoyl-CoA + H(+) = 1,4-dihydroxy-2-naphthoyl-CoA + H2O [RHEA:26562]

Pathway: menaquinone biosynthesis (quinol/quinone metabolism) in Photobacterium gaetbulicola Gung47.
